# One carbon pool by folate - Kutzneria buriramensis
KEGG pathway kbr00670
Organism: Kutzneria buriramensis (Prokaryotes > Bacteria > Actinomycetota > Kutzneria)
Projected from a reference pathway through KEGG orthologs, so not all of it need apply to this organism.
Only part of this genome's gene assignments is listed here.
Class: Metabolism > Metabolism of cofactors and vitamins

## Reactions
Tetrahydrofolate <=> 5,10-Methylenetetrahydrofolate. 5,10-Methylenetetrahydrofolate + Glycine + H2O <=> Tetrahydrofolate + L-Serine (R00945, EC 2.1.2.1). Catalysed by glycine hydroxymethyltransferase: glyA (Q4V65_09240), glyA (Q4V65_29685).
L-Cystathionine => L-Cysteine. L-Cystathionine + H2O <=> L-Cysteine + Ammonia + 2-Oxobutanoate (R01001, EC 4.4.1.1). Catalysed by cystathionine gamma-lyase: Q4V65_32940.
Choline => Betaine aldehyde. Choline + Acceptor <=> Betaine aldehyde + Reduced acceptor (R01025, EC 1.1.99.1). Catalysed by choline dehydrogenase: betA (Q4V65_43585).
L-Methionine => S-Adenosyl-L-methionine. Orthophosphate + Diphosphate + S-Adenosyl-L-methionine <=> ATP + L-Methionine + H2O (R00177, EC 2.5.1.6). Catalysed by S-adenosylmethionine synthetase: metK (Q4V65_09595).
5-Methyltetrahydrofolate <=> Tetrahydrofolate. 5-Methyltetrahydrofolate + L-Homocysteine <=> Tetrahydrofolate + L-Methionine (R00946, EC 2.1.1.13). Catalysed by 5-methyltetrahydrofolate--homocysteine methyltransferase: metH (Q4V65_07845).
Tetrahydrofolate <=> 5,10-Methylenetetrahydrofolate. [Protein]-S8-aminomethyldihydrolipoyllysine + Tetrahydrofolate <=> Dihydrolipoylprotein + 5,10-Methylenetetrahydrofolate + Ammonia (R04125, EC 2.1.2.10). Catalysed by glycine cleavage system T protein (aminomethyltransferase): gcvT (Q4V65_29695).
5,10-Methylenetetrahydrofolate <=> Tetrahydrofolate. 5,10-Methylenetetrahydrofolate + dUMP + NADPH + H+ <=> Tetrahydrofolate + dTMP + NADP+ (R06613, EC 2.1.1.148). Catalysed by thymidylate synthase (FAD): thyX (Q4V65_34010).
5,10-Methenyltetrahydrofolate => Folinic acid. Folinic acid <=> 5,10-Methenyltetrahydrofolate + H2O (R02300, EC 2.1.2.10). Catalysed by glycine cleavage system T protein (aminomethyltransferase): gcvT.
5,10-Methenyltetrahydrofolate => Tetrahydrofolate. 5'-Phosphoribosylglycinamide + 5,10-Methenyltetrahydrofolate + H2O <=> 5'-Phosphoribosyl-N-formylglycinamide + Tetrahydrofolate (R04326, EC 2.1.2.2). Catalysed by phosphoribosylglycinamide formyltransferase 1: purN (Q4V65_11565), purN (Q4V65_29760).
10-Formyltetrahydrofolate => Tetrahydrofolate. 10-Formyltetrahydrofolate + H2O <=> Formate + Tetrahydrofolate (R00944, EC 3.5.1.10). Catalysed by formyltetrahydrofolate deformylase: purU (Q4V65_28140).
10-Formyltetrahydrofolate <=> Tetrahydrofolate. 10-Formyltetrahydrofolate + 5'-Phosphoribosylglycinamide <=> Tetrahydrofolate + 5'-Phosphoribosyl-N-formylglycinamide (R04325, EC 2.1.2.2). Catalysed by phosphoribosylglycinamide formyltransferase 1: purN.
L-Homocysteine => L-Methionine. S-Methyl-L-methionine + L-Homocysteine <=> 2 L-Methionine (R11063, EC 2.1.1.10). Catalysed by homocysteine S-methyltransferase: mmuM (Q4V65_41205).

## Other genes on the map
gcvP (Q4V65_07100): glycine cleavage system P protein (glycine dehydrogenase) [K00281; EC 1.4.4.2]
lpdA (Q4V65_14925): dihydrolipoyl dehydrogenase [K00382; EC 1.8.1.4]
lpdA (Q4V65_16475): dihydrolipoyl dehydrogenase [K00382; EC 1.8.1.4]
gcvH (Q4V65_07130): glycine cleavage system H protein [K02437]
gcvH (Q4V65_29690): glycine cleavage system H protein [K02437]

## Modules complete in this genome
Glycine cleavage system (M00621)
